Type IVB secretion/DNA transfer system in Hartmannibacter diazotrophicus E19T

Genome GCF_900231165.1 (Alphaproteobacteria); 1 of 7 orthologous groups present.

- DotG, Type IVB secretion/DNA transfer system protein DotG/IcmE, contains pentapeptide repeats (COG1357): HDIA_RS08160 (WP_099555719.1, 264 aa), HDIA_RS12230 (WP_162292639.1, 255 aa), HDIA_RS17355 (WP_099557310.1, 364 aa)
Not found in this genome: DotC (COG6034), DotD (COG6035), DotE (COG6036), DotF (COG6037), DotH (COG6038), DotN (COG6039)
